Organism: Homo sapiens

Components:
SHTN1 (Shootin-1, UniProt A0MZ66)
PAFAH1B1 (Platelet-activating factor acetylhydrolase IB subunit beta, UniProt P43034)
PAFAH1B2 (Platelet-activating factor acetylhydrolase IB subunit alpha2, UniProt P68402)
CGNL1 (Cingulin-like protein 1, UniProt Q0VF96)
PAFAH1B3 (Platelet-activating factor acetylhydrolase IB subunit alpha1, UniProt Q15102)
DIXDC1 (Dixin, UniProt Q155Q3)
FAM124A (Protein FAM124A, UniProt Q86V42)
CCSER1 (Serine-rich coiled-coil domain-containing protein 1, UniProt Q9C0I3)
NDEL1 (Nuclear distribution protein nudE-like 1, UniProt Q9GZM8)
CCSER2 (Serine-rich coiled-coil domain-containing protein 2, UniProt Q9H7U1)
NDE1 (Nuclear distribution protein nudE homolog 1, UniProt Q9NXR1)

hu.MAP: huMAP3_14453.1
Evidence: machine learning method evidence used in automatic assertion (ECO:0008004)

Complex: Predicted complex CCSER1-CCSER2-CGNL1-DIXDC1 and others
Complex Portal accession: CPX-14651